DTDP-L-rhamnose biosynthesis in Chryseobacterium piscium

Class: Carbohydrate biosynthesis. Proteins placed by automatic annotation (unreviewed entries).

Member: dTDP-4-dehydrorhamnose 3,5-epimerase (EC 5.1.3.13). Genes: rfbC (DRF62_06600, A0A3D9BQ21)
  dTDP-4-dehydro-6-deoxy-alpha-D-glucose = dTDP-4-dehydro-beta-L-rhamnose [RHEA:16969]
Member: dTDP-4-dehydrorhamnose reductase (EC 1.1.1.133). Genes: rfbD (DRF62_04350, A0A3D9BRB2)
  dTDP-beta-L-rhamnose + NADP(+) = dTDP-4-dehydro-beta-L-rhamnose + NADPH + H(+) [RHEA:21796]
